One subsystem of Path2Models BMID000000140464, a genome-scale metabolic model of Plasmodium knowlesi (strain H): 14 reactions and 22 genes.
The model assigns no subsystems; reactions are grouped by the KEGG pathway of their KEGG reaction, so a group may be only a fragment of its pathway. Arrows are two-way because the pipeline did not curate directions.

1. Succinate:CoA ligase (ADP-forming), EC 6.2.1.4, 6.2.1.5
   ADP + phosphate + succinyl-CoA(5-) <-> CoA + succinate(2-) + ATP  (intracellular)
   Genes: PKNH_0906100 [PKH_090570] or PKNH_1327100 [PKH_131870]

2. Succinate:(acceptor) oxidoreductase, EC 1.3.5.1, 1.3.99.1
   H(+) + succinate(2-) + FAD <-> H(+) + FADH2 + fumarate(2-)  (intracellular)
   Genes: PKNH_0619600 [PKH_061930] or PKNH_1432200 [PKH_143010]

3. (S)-malate hydro-lyase (fumarate-forming), EC 4.2.1.2
   H2O + fumarate(2-) <-> (S)-malate  (intracellular)
   Genes: PKNH_0725600 [PKH_072510]

4. isocitrate hydro-lyase (cis-aconitate-forming), EC 4.2.1.3
   H2O + cis-aconitate(3-) <-> isocitrate(3-)  (intracellular)
   Genes: PKNH_1259300 [PKH_121240]

5. Isocitrate:NADP+ oxidoreductase (decarboxylating), EC 1.1.1.42
   CO(2) + 2-oxoglutarate + NADPH <-> NADP(+) + isocitrate(3-)  (intracellular)
   Genes: PKNH_1255600 [PKH_120870]

6. citrate hydro-lyase (cis-aconitate-forming), EC 4.2.1.3, 4.2.1.4
   H2O + cis-aconitate(3-) <-> citrate  (intracellular)
   Genes: PKNH_1259300 [PKH_121240]

7. acetyl-CoA:oxaloacetate C-acetyltransferase [(pro-S)-carboxymethyl-forming, ADP-phosphorylating], EC 2.3.3.8, 4.1.3.6
   CoA + citrate + ATP <-> acetyl-CoA(4-) + oxaloacetate + ADP + phosphate  (intracellular)
   Genes: PKNH_0606800 [PKH_060660]

8. Acetate:CoA ligase (AMP-forming), EC 6.2.1.1
   diphosphate(3-) + AMP + acetyl-CoA(4-) <-> CoA + acetate + ATP  (intracellular)
   Genes: PKNH_1122000 [PKH_112150]

9. Acetyl-CoA:acetyl-CoA C-acetyltransferase, EC 2.3.1.16, 2.3.1.9
   CoA + acetoacetyl-CoA(4-) <-> 2 acetyl-CoA(4-)  (intracellular)
   Genes: PKNH_1231200 [PKH_125540]

10. Acetyl-CoA:carbon-dioxide ligase (ADP-forming), EC 6.4.1.2
   H(+) + malonyl-CoA(5-) + ADP + phosphate <-> acetyl-CoA(4-) + ATP + bicarbonate  (intracellular)
   Genes: PKNH_1211400 [PKH_123560]

11. pyruvate:ferredoxin 2-oxidoreductase (CoA-acetylating), EC 1.2.7.-, 1.2.7.1
   H(+) + CO(2) + reduced ferredoxin + acetyl-CoA(4-) <-> CoA + oxidized ferredoxin + pyruvate  (intracellular)
   Genes: PKNH_0504500 [PKH_051660] or PKNH_0605000 [PKH_060480] or PKNH_0922300 [PKH_092200] or PKNH_1235800 [PKH_126000] or PKNH_1451700 [PKH_144930]

12. 2-oxoglutarate:ferredoxin oxidoreductase (decarboxylating), EC 1.2.7.3
   2 H(+) + CO(2) + 2 reduced ferredoxin + succinyl-CoA(5-) <-> CoA + 2 oxidized ferredoxin + 2-oxoglutarate  (intracellular)
   Genes: PKNH_1314700 [PKH_051030] or PKNH_0504500 [PKH_051660] or PKNH_1421400 [PKH_141980] or PKNH_1451700 [PKH_144930]

13. ATP:pyruvate,water phosphotransferase, EC 2.7.9.2
   H2O + pyruvate + ATP <-> 2 H(+) + AMP + phosphoenolpyruvate + phosphate  (intracellular)
   Genes: PKNH_0621600 [PKH_062130] or PKNH_1123000 [PKH_112250]

14. phosphate:oxaloacetate carboxy-lyase (adding phosphate;phosphoenolpyruvate-forming), EC 4.1.1.31
   H(+) + oxaloacetate + phosphate <-> CO(2) + H2O + phosphoenolpyruvate  (intracellular)
   Genes: PKNH_1332000 [PKH_132370] or PKNH_1258600 [PKH_121170]

Subsystem: Carbon fixation pathways in prokaryotes